Organism: Mediterraneibacter torques. Proteins placed by automatic annotation (unreviewed entries).

Sub-pathway: L-threonine from L-aspartate
Step 1 of 5: aspartate kinase (EC 2.7.2.4). Genes: yclM (RTSSTS7063_00643, A0A564STM1), lysC (RTSSTS7063_00960, A0A564T5V2)
  L-aspartate + ATP = 4-phospho-L-aspartate + ADP [RHEA:23776]
Step 3 of 5: homoserine dehydrogenase (EC 1.1.1.3). Genes: hom_1 (RTSSTS7063_01630, A0A564TTC6), hom_2 (RTSSTS7063_01774, A0A564TXS4)
  L-homoserine + NADP(+) = L-aspartate 4-semialdehyde + NADPH + H(+) [RHEA:15761]

Pathway: L-threonine biosynthesis (amino-acid biosynthesis) in Mediterraneibacter torques.
